RNA biosynthesis > transcriptional regulation > transcription factor (BBR/BPC)
Spirodela polyrhiza, MapMan bin assignment (MapMan store resource 545)

Identifier: 15.5.32
Parent bin: RNA biosynthesis > transcriptional regulation

Genes assigned to this bin (5):
- spipo15g0040600
- spipo9g0004500
- spipo20g0012800
- spipo1g0060400
- spipo4g0003600
